Organism: Rattus norvegicus (translated from human by orthology)

Regulation collected from pathway and interaction resources:
1. Foxp3 regulates transcription of [this gene product] [HTRIdb; PMID 20554955]

Target: Hnrnpul2
Identifier: D4ABT8